Monobactam biosynthesis - Nitrosomonas domestica wSCUT-1
KEGG pathway ndm00261
Organism: Nitrosomonas domestica wSCUT-1
The steps and any description are KEGG's general ones. This genome's genes are matched to them by orthology.
Only part of this genome's gene assignments is listed here.
Class: Metabolism > Biosynthesis of other secondary metabolites

## Reactions
* Sulfate => Adenylyl sulfate. ATP + Sulfate <=> Diphosphate + Adenylyl sulfate (R00529, EC 2.7.7.4). Catalysed by sulfate adenylyltransferase subunit 2: cysD (RBH92_14110).
* (2S,4S)-4-Hydroxy-2,3,4,5-tetrahydrodipicolinate => 2,3,4,5-Tetrahydrodipicolinate. 2,3,4,5-Tetrahydrodipicolinate + NAD+ + H2O <=> (2S,4S)-4-Hydroxy-2,3,4,5-tetrahydrodipicolinate + NADH + H+ (R04198, EC 1.17.1.8). Catalysed by 4-hydroxy-tetrahydrodipicolinate reductase: dapB (RBH92_03410).
* (2S,4S)-4-Hydroxy-2,3,4,5-tetrahydrodipicolinate => 2,3,4,5-Tetrahydrodipicolinate. 2,3,4,5-Tetrahydrodipicolinate + NADP+ + H2O <=> (2S,4S)-4-Hydroxy-2,3,4,5-tetrahydrodipicolinate + NADPH + H+ (R04199, EC 1.17.1.8). Catalysed by 4-hydroxy-tetrahydrodipicolinate reductase: dapB.
